Pathway: Citrate cycle (TCA cycle) - Pradoshia sp. D12
KEGG pathway prd00020
Organism: Pradoshia sp. D12 (Prokaryotes > Bacteria > Bacilli > Pradoshia)
Derived from the reference map by orthology, which does not show that the pathway is active here.
Class: Metabolism > Carbohydrate metabolism

The citrate cycle (TCA cycle, Krebs cycle) is an important aerobic pathway for the final steps of the oxidation of carbohydrates and fatty acids. The cycle starts with acetyl-CoA, the activated form of acetate, derived from glycolysis and pyruvate oxidation for carbohydrates and from beta oxidation of fatty acids. The two-carbon acetyl group in acetyl-CoA is transferred to the four-carbon compound of oxaloacetate to form the six-carbon compound of citrate. In a series of reactions two carbons in citrate are oxidized to CO2 and the reaction pathway supplies NADH for use in the oxidative phosphorylation and other metabolic processes. The pathway also supplies important precursor metabolites including 2-oxoglutarate. At the end of the cycle the remaining four-carbon part is transformed back to oxaloacetate. According to the genome sequence data, many organisms seem to lack genes for the full cycle, but contain genes for specific segments.

[Citrate cycle (TCA cycle, Krebs cycle) (module M00009, complete in this genome)]
1) Acetyl-CoA + Oxaloacetate <=> Citrate. Citrate + CoA <=> Acetyl-CoA + H2O + Oxaloacetate (R00351, EC 2.3.3.1, 2.3.3.5). Catalysed by citrate synthase: citZ (F7984_15150).
2) Citrate <=> Isocitrate. Citrate <=> cis-Aconitate + H2O (R01325, EC 4.2.1.3). Catalysed by aconitate hydratase: acnA (F7984_08940). Then: Isocitrate <=> cis-Aconitate + H2O (R01900, EC 4.2.1.3). Catalysed by aconitate hydratase: acnA. Alternatively: Citrate <=> Isocitrate (R01324, EC 4.2.1.3). Catalysed by aconitate hydratase: acnA.
3) Isocitrate => 2-Oxoglutarate. Isocitrate + NADP+ <=> Oxalosuccinate + NADPH + H+ (R01899, EC 1.1.1.42). Catalysed by isocitrate dehydrogenase: F7984_15145. Then: Oxalosuccinate <=> 2-Oxoglutarate + CO2 (R00268, EC 1.1.1.42). Catalysed by isocitrate dehydrogenase: F7984_15145. Alternatively: Isocitrate + NADP+ <=> 2-Oxoglutarate + CO2 + NADPH + H+ (R00267, EC 1.1.1.42). Catalysed by isocitrate dehydrogenase: F7984_15145.
4) 2-Oxoglutarate + Enzyme N6-(lipoyl)lysine => [Dihydrolipoyllysine-residue succinyltransferase] S-succinyldihydrolipoyllysine. 2-Oxoglutarate + Thiamin diphosphate <=> 3-Carboxy-1-hydroxypropyl-ThPP + CO2 (R00621, EC 1.2.4.2). Catalysed by 2-oxoglutarate dehydrogenase E1 component: sucA (F7984_10670). Then: 3-Carboxy-1-hydroxypropyl-ThPP + Enzyme N6-(lipoyl)lysine <=> [Dihydrolipoyllysine-residue succinyltransferase] S-succinyldihydrolipoyllysine + Thiamin diphosphate (R03316, EC 1.2.4.2). Catalysed by 2-oxoglutarate dehydrogenase E1 component: sucA. Alternatively: 2-Oxoglutarate + Enzyme N6-(lipoyl)lysine <=> [Dihydrolipoyllysine-residue succinyltransferase] S-succinyldihydrolipoyllysine + CO2 (R01700, EC 1.2.4.2). Catalysed by 2-oxoglutarate dehydrogenase E1 component: sucA.
5) [Dihydrolipoyllysine-residue succinyltransferase] S-succinyldihydrolipoyllysine <=> Succinyl-CoA + Enzyme N6-(dihydrolipoyl)lysine. Succinyl-CoA + Enzyme N6-(dihydrolipoyl)lysine <=> CoA + [Dihydrolipoyllysine-residue succinyltransferase] S-succinyldihydrolipoyllysine (R02570, EC 2.3.1.61). Catalysed by 2-oxoglutarate dehydrogenase E2 component (dihydrolipoamide succinyltransferase): odhB (F7984_10665).
6) Enzyme N6-(dihydrolipoyl)lysine <=> Enzyme N6-(lipoyl)lysine. Enzyme N6-(dihydrolipoyl)lysine + NAD+ <=> Enzyme N6-(lipoyl)lysine + NADH + H+ (R07618, EC 1.8.1.4). Catalysed by dihydrolipoyl dehydrogenase: lpdA (F7984_06085), lpdA (F7984_13170).
* Alternative to steps 4-5: 2-Oxoglutarate <=> Succinyl-CoA. 2 Reduced ferredoxin + Succinyl-CoA + CO2 + 2 H+ <=> 2 Oxidized ferredoxin + 2-Oxoglutarate + CoA (R01197, EC 1.2.7.11, 1.2.7.3). Catalysed by 2-oxoglutarate/2-oxoacid ferredoxin oxidoreductase subunit alpha: F7984_07230; 2-oxoglutarate/2-oxoacid ferredoxin oxidoreductase subunit beta: F7984_07235.
7) Succinyl-CoA <=> Succinate. ATP + Succinate + CoA <=> ADP + Orthophosphate + Succinyl-CoA (R00405, EC 6.2.1.5). Catalysed by succinyl-CoA synthetase alpha subunit: sucD (F7984_06750); succinyl-CoA synthetase beta subunit: sucC (F7984_06745).
8) Succinate <=> Fumarate. Quinone + Succinate <=> Hydroquinone + Fumarate (R02164, EC 1.3.5.1). Catalysed by succinate dehydrogenase flavoprotein subunit: sdhA (F7984_14875); succinate dehydrogenase iron-sulfur subunit: sdhB (F7984_14870); succinate dehydrogenase cytochrome b subunit: F7984_14880.
9) Fumarate <=> (S)-Malate. (S)-Malate <=> Fumarate + H2O (R01082, EC 4.2.1.2). Catalysed by fumarate hydratase, class II: fumC (F7984_04000).
10) (S)-Malate => Oxaloacetate. (S)-Malate + NAD+ <=> Oxaloacetate + NADH + H+ (R00342, EC 1.1.1.37). Catalysed by malate dehydrogenase: mdh (F7984_15140). Alternatively: (S)-Malate + Quinone <=> Oxaloacetate + Hydroquinone (R00361, EC 1.1.5.4). Catalysed by malate dehydrogenase (quinone): F7984_02215.

[Pyruvate oxidation, pyruvate => acetyl-CoA (module M00307, complete in this genome)]
1) Pyruvate + Thiamin diphosphate => 2-(alpha-Hydroxyethyl)thiamine diphosphate. Pyruvate + Thiamin diphosphate <=> 2-(alpha-Hydroxyethyl)thiamine diphosphate + CO2 (R00014, EC 1.2.4.1). Catalysed by pyruvate dehydrogenase E1 component subunit alpha: pdhA (F7984_06070); pyruvate dehydrogenase E1 component subunit beta: F7984_06075.
2) 2-(alpha-Hydroxyethyl)thiamine diphosphate + Enzyme N6-(lipoyl)lysine <=> [Dihydrolipoyllysine-residue acetyltransferase] S-acetyldihydrolipoyllysine + Thiamin diphosphate (R03270, EC 1.2.4.1). Catalysed by pyruvate dehydrogenase E1 component subunit alpha: pdhA; pyruvate dehydrogenase E1 component subunit beta: F7984_06075.
3) [Dihydrolipoyllysine-residue acetyltransferase] S-acetyldihydrolipoyllysine <=> Acetyl-CoA + Enzyme N6-(dihydrolipoyl)lysine. Acetyl-CoA + Enzyme N6-(dihydrolipoyl)lysine <=> CoA + [Dihydrolipoyllysine-residue acetyltransferase] S-acetyldihydrolipoyllysine (R02569, EC 2.3.1.12). Catalysed by pyruvate dehydrogenase E2 component (dihydrolipoyllysine-residue acetyltransferase): F7984_06080.
* Alternative to steps 1-3: Pyruvate => Acetyl-CoA. Pyruvate + CoA + NAD+ <=> Acetyl-CoA + CO2 + NADH + H+ (R00209, EC 1.2.1.104). Catalysed by pyruvate dehydrogenase E1 component subunit alpha: pdhA; pyruvate dehydrogenase E1 component subunit beta: F7984_06075; dihydrolipoyl dehydrogenase: lpdA; pyruvate dehydrogenase E2 component (dihydrolipoyllysine-residue acetyltransferase): F7984_06080. Alternatively: 2 Reduced ferredoxin + Acetyl-CoA + CO2 + 2 H+ <=> 2 Oxidized ferredoxin + Pyruvate + CoA (R01196, EC 1.2.7.1, 1.2.7.11). Catalysed by pyruvate ferredoxin oxidoreductase alpha subunit: F7984_05885; pyruvate ferredoxin oxidoreductase gamma subunit: F7984_05880; 2-oxoglutarate/2-oxoacid ferredoxin oxidoreductase subunit alpha: F7984_07230; 2-oxoglutarate/2-oxoacid ferredoxin oxidoreductase subunit beta: F7984_07235.
4) Enzyme N6-(dihydrolipoyl)lysine <=> Enzyme N6-(lipoyl)lysine. Reaction R07618 (lpdA), as in step 6 of module M00009.

[Further reactions]
* Oxaloacetate => Phosphoenolpyruvate. ATP + Oxaloacetate <=> ADP + Phosphoenolpyruvate + CO2 (R00341, EC 4.1.1.49). Catalysed by phosphoenolpyruvate carboxykinase (ATP): pckA (F7984_15660).
* Pyruvate => Oxaloacetate. ATP + Pyruvate + HCO3- <=> ADP + Orthophosphate + Oxaloacetate (R00344, EC 6.4.1.1). Catalysed by pyruvate carboxylase: pyc (F7984_06170).

[Compounds on the reference map, across all species]
Pyruvate; Acetyl-CoA; 2-Oxoglutarate; Oxaloacetate; Succinate; Thiamin diphosphate; Phosphoenolpyruvate; Succinyl-CoA; Fumarate; (S)-Malate; Citrate; Isocitrate; cis-Aconitate; 2-(alpha-Hydroxyethyl)thiamine diphosphate; Oxalosuccinate; 3-Carboxy-1-hydroxypropyl-ThPP; Enzyme N6-(lipoyl)lysine; Enzyme N6-(dihydrolipoyl)lysine; [Dihydrolipoyllysine-residue succinyltransferase] S-succinyldihydrolipoyllysine; [Dihydrolipoyllysine-residue acetyltransferase] S-acetyldihydrolipoyllysine

[Modules complete in this genome]
* Citrate cycle, first carbon oxidation, oxaloacetate => 2-oxoglutarate (M00010)
* Citrate cycle, second carbon oxidation, 2-oxoglutarate => oxaloacetate (M00011)
* Gluconeogenesis, oxaloacetate => fructose-6P (M00003)
* Citrate cycle (TCA cycle, Krebs cycle) (M00009)
* Pyruvate oxidation, pyruvate => acetyl-CoA (M00307)

[Related pathways]
* Glycolysis / Gluconeogenesis; Ascorbate and aldarate metabolism; Fatty acid biosynthesis; Fatty acid elongation; Fatty acid degradation; Oxidative phosphorylation; Arginine biosynthesis; Alanine, aspartate and glutamate metabolism; Valine, leucine and isoleucine degradation; Tyrosine metabolism; D-Amino acid metabolism; Glyoxylate and dicarboxylate metabolism
